Regulon: Traes_5AL_315285EFC targets (part 2 of 5)
Species: Triticum aestivum
Database: PlantRegMap

Genes with the motif in their promoter, continued:
Traes_4AS_A18EF31BC2 Traes_7AL_3363AD1E0 TRAES3BF099600030CFD_g Traes_2BL_33FB99EED Traes_5BL_0D65F136A Traes_2AL_6DFCCE00A Traes_2BS_84CC089A9 Traes_6BL_3C69BD982 TRAES3BF069100010CFD_g Traes_7DL_D0FCBDA50 Traes_4BS_D33A94422 Traes_5DS_723725982 Traes_6BL_E53662A7F TRAES3BF022100060CFD_g Traes_2AL_CCE1B7CA8 Traes_7DS_A43BCCF38 Traes_2DL_B96472CA91 TRAES3BF102700120CFD_g Traes_1BS_F0643F7171 Traes_1DL_944C8D478 Traes_5BL_68F8D5FF1 Traes_7BL_7326D22A6 Traes_6AL_9F15BF56B Traes_5AL_E0CBE8FFF Traes_6DL_BAFA1343B
Traes_1AS_A406259EE Traes_1BS_7026E8984 Traes_2AL_8E627FA53 Traes_4DS_4BD85B5C7 EPlTAEG00000005421 TRAES3BF172000040CFD_g Traes_1DL_0C3B0EA5C Traes_2DS_CAB7A3B4D Traes_6BL_7222B4020 Traes_6AL_07D3EB2D3 Traes_7DS_C88CE3B19 Traes_6BS_A17151647 TRAES3BF040300040CFD_g Traes_1BL_4734A3E40 Traes_4DS_D848774F6 Traes_2AL_FBC16DECF Traes_2BS_796061F89 Traes_1BL_1FE978865 TRAES3BF082100050CFD_g Traes_4AS_6B40E45B2 Traes_5DL_96F9EED93 Traes_2BL_429364671 Traes_6AL_5729FFBA5 Traes_6DL_C1DF9A66C Traes_6BL_5800ED144
Traes_2AL_65782D26E Traes_1AS_700A417F0 Traes_5BL_0C9E53191 Traes_5BL_3910B342A Traes_4BL_12BDBA2B4 Traes_6BS_048C0BAE6 TRAES3BF012400010CFD_g Traes_4BL_DAFEC95DD Traes_7AL_11C6103D7 Traes_1DS_DB14ED6F4 Traes_7AL_A00A370A4 Traes_2AS_AE82C22DB EPlTAEG00000002093 Traes_1AL_7C1F1853B Traes_5DS_F8D323D4D Traes_4AL_7AD369294 Traes_2AL_6990211D0 TRAES3BF031900090CFD_g Traes_5DL_50BA21161 Traes_4DS_7D5BC5926 Traes_2AS_F6F837425 Traes_2AS_6BDE6EB3F Traes_6AL_17DCD487C Traes_3DL_44D533C73 Traes_2AL_9FCD03A89
TRAES3BF096800040CFD_g EPlTAEG00000001619 Traes_4AL_491C00040 Traes_6AL_68D218D7D Traes_5BL_588743D55 Traes_2AL_208CBF7C1 Traes_4BL_D10DEA6E9 Traes_5AS_11AF48CDC Traes_4AS_1DEB02315 Traes_6AS_97B11F20E Traes_1DS_8794D6442 TRAES3BF072300070CFD_g EPlTAEG00000005622 Traes_7AS_984BFFAB4 Traes_3AL_3FE5F66A2 Traes_2AL_CCF83406E Traes_3AL_DD9C68EE7 EPlTAEG00000008535 Traes_6AL_842E10085 Traes_4BL_F2C2A7E02 Traes_7AS_0A42894AE Traes_2AL_CB2A4BF3E TRAES3BF050700010CFD_g Traes_2DS_B436C6270 TRAES3BF024700150CFD_g
TRAES3BF077200050CFD_g TRAES3BF116300020CFD_g Traes_6AS_F46BC2035 Traes_2AL_1D09CBA04 TRAES3BF091400180CFD_g Traes_7BL_02993694F Traes_1AS_CB353C239 Traes_6AL_1AB37C53C Traes_7DL_5D1FB5094 Traes_1BL_FC293B3EE Traes_4DL_4EB63D200 Traes_7BS_2DB53454A Traes_2DL_0C5C34696 Traes_2BS_F64C6641B Traes_1DS_9C041C718 Traes_2BS_E9DF7190B Traes_4AL_596BAB8B9 Traes_5BL_5082542FB TRAES3BF057900210CFD_g Traes_1AS_A8BA1F20D Traes_2AS_7EEC0FD32 Traes_6DS_9BBDCC9F7 Traes_5AL_42E4CEBCC Traes_6AS_FE95E87E9 Traes_1BL_C8047D78F
Traes_7DS_E0025DB97 TRAES3BF090800020CFD_g Traes_2BL_18FA7945F Traes_4DL_D0E3F7A84 Traes_7BL_CF929830D Traes_2AL_9374F1E2F Traes_6AS_DEE944C72 Traes_5BL_9B6C7511B TRAES3BF048200030CFD_g Traes_6DL_16D4C0A94 Traes_4DL_95936C603 Traes_1BS_772B0A3AB EPlTAEG00000004911 TRAES3BF109800010CFD_g TRAES3BF278300020CFD_g Traes_1DL_E15789EC8 Traes_3AL_687257E14 Traes_6AL_3964EC50D Traes_4BL_EB59588E4 Traes_6DS_B2B1F9FBC EPlTAEG00000000158 Traes_1DS_047DA63CE Traes_2AS_E2A0A6F1B Traes_5AL_BF3D7E764 Traes_6AL_43B8782E6
Traes_4BS_E024BE836 Traes_2DL_FF90603F4 TRAES3BF140400020CFD_g Traes_2DS_522AEFAC9 Traes_5DS_C679D8A26 Traes_6AS_53FA034C9 Traes_4AL_DD3610FC1 Traes_4BL_160018698 TRAES3BF084700010CFD_g EPlTAEG00000008209 Traes_6BS_158AAAEF7 Traes_7BL_C99BF5CA9 TRAES3BF106100060CFD_g EPlTAEG00000004863 Traes_2AL_ED2064C0B Traes_6DL_86630561A Traes_7AL_3287E3C9D TRAES3BF013900020CFD_g TRAES3BF059100020CFD_g Traes_4BL_45CDF4CC5 Traes_2AS_105B1A29A Traes_4BL_E186EF346 Traes_7DS_9C398D76F TRAES3BF024700090CFD_g Traes_4DL_DAD1FDE4A
Traes_1AL_1CCFB58D8 Traes_1BS_403DBC53C Traes_5DL_B0BA7AE9E Traes_5DS_9AB468D1F Traes_1BL_A5A91DE10 Traes_2AS_CA95AEABA Traes_2BS_CADE0AA42 EPlTAEG00000008473 Traes_5AL_963D0FDBE Traes_2BL_E24C6CCC0 Traes_5AL_40E852E9E Traes_3AS_690CDA095 Traes_5BS_8FCE2A37E EPlTAEG00000002892 Traes_1DL_35822D52B Traes_2BL_4009D91881 TRAES3BF060600010CFD_g Traes_7DS_2012C0A3C1 Traes_2AS_161086245 Traes_2BS_90848E1C91 Traes_5DL_FEA30FE3D Traes_4AS_49FBFB97A Traes_5DL_27E86A902 Traes_6BL_2077548C0 Traes_1BS_BBFE06332
Traes_2DS_6BA6FE981 Traes_5DS_5D022DA65 Traes_2DS_63426A89F Traes_1AL_FA40F0347 Traes_7AS_B4593FBFF Traes_1BS_2D29D1179 Traes_4DL_A369CA2B0 Traes_4DL_894F589E5 Traes_5AL_FA49546FD Traes_4AL_D7615FE43 Traes_5BL_F1596361A Traes_5DS_09D7A479D Traes_3AS_D70717386 Traes_7BL_32E6E496D Traes_1AL_E37C3AA91 Traes_5BL_D87CA8EAF TRAES3BF133600020CFD_g Traes_3AL_B27A64367 Traes_2DS_49D2A275E Traes_2DS_E934D5999 Traes_1BS_40116F0E7 TRAES3BF029000050CFD_g Traes_2AL_BAB5451F8 Traes_4AL_D98CD6CCD TRAES3BF114000080CFD_g
Traes_6DL_596C3B0F4 Traes_5AL_EE59E8039 Traes_1AL_9B315EE59 TRAES3BF056800100CFD_g Traes_7AL_D41925FB8 Traes_3AL_89B05B77D Traes_3DS_7551C6386 Traes_1DS_61F99C497 Traes_1BL_ACD20249A Traes_1DS_550739F69 TRAES3BF090000020CFD_g TRAES3BF038400010CFD_TG Traes_1BL_50DFD3B71 TRAES3BF108400040CFD_g Traes_4AL_0BBAFF5C6 EPlTAEG00000007286 Traes_2DL_7CFA19242 Traes_5BL_0851323D6 Traes_5AL_669973CCB Traes_5BL_CA3093C59 Traes_6DL_CD5689351 Traes_6AS_243D71FF5 Traes_6AS_2F7D2E4C3 Traes_1AL_324C5C146 TRAES3BF064800210CFD_g
Traes_4DL_F9435DD56 TRAES3BF118400060CFD_g TRAES3BF025700090CFD_g TRAES3BF064800180CFD_g TRAES3BF055800010CFD_g Traes_1BL_5A84B4DA2 TRAES3BF011900010CFD_g TRAES3BF091400320CFD_g Traes_1BL_EA3F19D04 Traes_4DS_3D70C7840 Traes_1BL_466BA6243 TRAES3BF038300170CFD_g Traes_5DL_98FA0887C Traes_7BL_1D7860435 Traes_2BL_9E4DA3DB5 Traes_7BL_5E48E79E9 TRAES3BF010400180CFD_g Traes_1AS_7099B0B7E1 Traes_2BS_D21D35E1B Traes_1AS_D65E3C736 Traes_7DL_E67BFDBAF Traes_1AL_D789B5634 Traes_4DS_4C1265002 Traes_5BL_0A2197828 Traes_5DS_1179BC0C3
Traes_1DL_47F625603 Traes_4DL_4F2B74143 Traes_1DL_1D0992029 Traes_6AL_100DEEE3C Traes_5BL_57EDCD392 Traes_2BS_2A794991A Traes_6DL_1CF72D1DE TRAES3BF039500050CFD_g Traes_5BS_58DAD8745 Traes_1BL_5D8D6B865 Traes_4BS_7F4A9F2F1 TRAES3BF168400120CFD_g EPlTAEG00000003540 TRAES3BF060600150CFD_g Traes_1BS_3E74E05A1 Traes_4DS_01BC2B2EA Traes_4BL_1023F327B Traes_2DS_50072D545 Traes_7AL_252F68B3B Traes_4AS_6B9C879AF Traes_1AL_79934C316 Traes_7DS_D6C6A0808 Traes_7AL_63D9AB052 TRAES3BF069100090CFD_g TRAES3BF168600100CFD_g
EPlTAEG00000007970 Traes_7BS_C3E89D1A7 Traes_5DL_8DF05B9AA TRAES3BF070900050CFD_g Traes_1DL_7E6B4F5B6 Traes_6AL_6F2D4FD67 Traes_6DL_E41721EC0 Traes_2AS_28B3FAEB3 Traes_1DL_AFDF3B024 Traes_6BS_D92F5973F Traes_2AS_A707C5A57 Traes_6AL_E1137B391 TRAES3BF117100010CFD_g Traes_1DS_6E7D7D79A Traes_2AL_D3B821ADA Traes_1BL_5AD1617A8 Traes_6BL_A4B7A6603 Traes_7AS_7F104C1B7 Traes_6AL_EE67ADCBF Traes_2DS_81BB5290E1 TRAES3BF066900080CFD_g Traes_7AS_B02D28C1F Traes_1DL_EDA7A1267 Traes_6BL_68951430B TRAES3BF038400020CFD_g
Traes_5BL_EB5679CA8 Traes_5BS_88C594A72 Traes_6DS_ABC58E72B Traes_2BL_7E0071584 Traes_7DL_B13ECD925 Traes_6DS_20842B86F Traes_1BL_14FCDA235 Traes_6BL_ECF1A5626 Traes_6DS_725915348 Traes_7DS_2012C0A3C Traes_7DL_CBE8AE308 Traes_7BS_88355561A Traes_4BS_D01628464 Traes_5DL_E62BE613E Traes_4DS_835BD1C12 Traes_2AS_95DDAA73B Traes_5BL_3D7A5D2BF Traes_2DL_48404195C Traes_7DS_BEC3B94FD Traes_5BS_E660355D6 Traes_4BS_EE7B661C1 Traes_6DL_D2FC46214 TRAES3BF111700100CFD_g Traes_3DL_B3BA983EC Traes_7AL_ACA11BE00
Traes_1BL_96CD95159 Traes_3AL_E5ED667BD Traes_1DS_144F4F9CE Traes_6AS_C4E616554 Traes_4AL_DDB749346 Traes_2BL_4B6057E06 Traes_4BL_7F748992A Traes_6AS_B9CE739FF1 Traes_1DL_50A27C9A1 TRAES3BF006600060CFD_g TRAES3BF074300090CFD_g Traes_6BS_BC4E73C3B Traes_5BL_7D8CED1FF TRAES3BF093600110CFD_g Traes_2AS_F6DA17895 Traes_2DL_E397228D8 Traes_1BL_F749EA057 Traes_7DL_91FF2E2DB Traes_2BL_2FF046824 Traes_7AL_A28445E0B Traes_7AL_A33512917 Traes_4AL_CC93E78FE Traes_2DS_487F6E652 Traes_4BS_C991EEFCA Traes_1BL_B5495D723
Traes_1DL_0DEDB7543 Traes_5AS_4A1933639 TRAES3BF000800010CFD_g TRAES3BF027200050CFD_g Traes_5DL_41A8E159A Traes_7DL_E72E480E5 Traes_7DS_4A5A3A959 EPlTAEG00000001268 Traes_1DL_B58DD7FCC Traes_2AL_F7B2DDD29 Traes_1BL_44BF8E3FB Traes_1AS_B282BFB83 Traes_7DS_E82758F16 Traes_6DL_8BAAC240D Traes_2BS_14B59AD19 Traes_7AS_D867B319B Traes_3AS_8A4CD06AE Traes_5BL_FAD856150 Traes_7AS_B8E8A2F55 Traes_1AL_B772875BD Traes_1DS_B76C6657A Traes_4AL_D6AB349A1 TRAES3BF044200080CFD_TG Traes_5BL_26809212D Traes_6AS_38C491601
Traes_4DS_2D9C5D2C4 TRAES3BF116200390CFD_g Traes_1AL_2BCECD5F2 Traes_7DS_1CC708CC8 Traes_2DL_CAAB534EB Traes_4AS_7520725F7 TRAES3BF043700160CFD_g Traes_5DL_42BBB3503 Traes_2BS_08CEA942B Traes_6BL_3DB030A94 Traes_5AS_A25DFFFE4 EPlTAEG00000006351 Traes_2BL_D274D68D2 EPlTAEG00000001572 Traes_2BL_F0E3CD6D2 Traes_1AL_F171CDC68 EPlTAEG00000000453 Traes_5BL_24DE8B07C Traes_7DS_6FD98A029 Traes_5DS_AB059A433 Traes_2AL_4130E8962 Traes_6AL_9CC1C1B13 TRAES3BF273300010CFD_g Traes_2BL_6F116D0CA Traes_4BL_84752254A
Traes_4AS_189C692A4 Traes_3AL_A7DDA6F41 Traes_6AL_B393E6BCC TRAES3BF111700050CFD_g Traes_5BS_BD4C91D5B Traes_2BL_F4D4171CB Traes_2AS_532F4952A Traes_4AL_3E480794D Traes_2BL_CAF46CC5B Traes_4DL_64FE66D93 EPlTAEG00000007911 Traes_2DL_6758F646D Traes_3DL_847B2C783 Traes_3DS_9DE04AD1D Traes_5DS_373B0287D Traes_4DL_7BD3165FB Traes_1AS_643F8DBEF Traes_7DL_25D73C4EE TRAES3BF002600110CFD_g Traes_2AL_EA60A06AC Traes_1BL_FD4A4A653 TRAES3BF051400020CFD_g TRAES3BF078500390CFD_g Traes_2BL_8528DAC4D Traes_1DL_56E8B5A7C
TRAES3BF073300040CFD_g Traes_3AL_C6CABE04D Traes_7AS_E0D40BB73 Traes_1BL_C8ED70412 TRAES3BF268900080CFD_g Traes_6AS_2E673A7BC Traes_5AL_309F6F399 TRAES3BF013900040CFD_g Traes_5AL_E39F52296 Traes_3AL_367B04E24 Traes_4DS_142FFE09B Traes_3AL_2EA5CF879 Traes_2BS_510E004C9 Traes_7AS_57C889E9B Traes_6BS_09E48B2F6 Traes_1AS_5007D75E3 Traes_3B_851A30020 EPlTAEG00000003595 Traes_5DL_9DCF29857 Traes_6AS_80A7B44EA Traes_6AL_E3BE3DE2B TRAES3BF041300020CFD_g Traes_4AL_E38110453 Traes_6AS_AEA547287 Traes_1BS_EC27CC4EA
Traes_5BL_FA30915B9 Traes_1AL_868534FAE Traes_1AL_816D5E159 TRAES3BF168600050CFD_g EPlTAEG00000004182 Traes_5DL_7D6B84447 Traes_2AL_C4E725422 Traes_3B_F95AFA873 Traes_3DS_171CAFD74 Traes_4AS_DD48F481C TRAES3BF093300010CFD_g Traes_2DL_205236C6C TRAES3BF043700060CFD_g EPlTAEG00000008651 TRAES3BF094200020CFD_g Traes_2BS_014908F53 TRAES3BF032200100CFD_g Traes_7BL_1FDACC5A8 Traes_2DL_BBA55C528 Traes_5DL_89C763C63 TRAES3BF091400190CFD_g Traes_4DS_AC76653B6 Traes_2BS_08A08402A Traes_4DS_ED23CCC93 Traes_1BL_23485C382
Traes_7AL_A1C588F39 Traes_3DL_ECC7B3DDC Traes_2AL_799BA406B Traes_2DL_E301FB6B9 Traes_6DL_917E6755E Traes_4BL_83302D21A Traes_2DL_A381337F4 Traes_5AL_EE83D2709 TRAES3BF099800020CFD_NCG Traes_2AL_1B22EA0AD Traes_2BL_664619B56 Traes_2AL_F776C8888 Traes_7AL_28BE3C9DC TRAES3BF079100080CFD_g Traes_4AL_EBD5A433B Traes_5DL_4C19325A8 Traes_1DS_C0BF6EC40 Traes_1BL_5AB8929EC TRAES3BF201400040CFD_g Traes_5DL_19CF37E84 Traes_4BL_4D5151A6B TRAES3BF098000010CFD_g Traes_7DL_AEA659034 Traes_1DS_D08902BD6 Traes_4AL_B185ECEB6
Traes_4AL_5819AF5D6 Traes_2AL_792E7ED7F Traes_5BL_719986F89 Traes_2DS_9826E6A9D Traes_2AL_8123ADD82 Traes_1BL_839B991FC Traes_3AL_9DA8DD4AC Traes_3AL_41F491D19 TRAES3BF117700040CFD_g EPlTAEG00000004791 Traes_3DS_C05D65AE6 Traes_3DS_92B6F6454 Traes_5DL_236E9CC181 Traes_2AS_AFEB22E37 EPlTAEG00000009244 Traes_4DL_7564D43A9 Traes_5AS_566927528 Traes_4DS_3DA2EEA14 Traes_2AL_43A6ED87C EPlTAEG00000002852 Traes_4DL_84745919A EPlTAEG00000008970 Traes_5AS_0C1BD0C9F Traes_6AL_45AADCA03 Traes_1DS_7F4FDE604
Traes_7DS_532655FB6 TRAES3BF022400040CFD_g Traes_4BS_373BDBA94 TRAES3BF026500070CFD_g Traes_1AS_7BFBBDCE6 TRAES3BF048700030CFD_g Traes_4BS_F67EA6E49 Traes_4DL_97B43220C TRAES3BF039600090CFD_g EPlTAEG00000008028 EPlTAEG00000006004 Traes_2AL_6C9D07337 EPlTAEG00000002528 Traes_5AS_AB5CA6D31 Traes_2BL_A60EC6470 Traes_1BS_E759ABAC6 Traes_5BL_AE8250D12 Traes_2AL_CB8D989DF Traes_7DS_5859D8F4B EPlTAEG00000008184 Traes_3B_D0787AEE5 TRAES3BF038400030CFD_g Traes_4DS_B4D406794 Traes_4AL_79B47AF61 Traes_6AS_97A83A8F3
Traes_6AL_FD7E876FF Traes_5DL_608CA6E59 Traes_5BS_EF723E9A2 Traes_2AS_B1F888C12 Traes_2DS_F1014B0AA Traes_1DL_215424CEC Traes_4BS_80D83061B Traes_7DS_497BE805D Traes_3DS_D21ADCD24 Traes_7DL_E01308E59 Traes_5DL_713BB9D8F Traes_5DL_035CD7486 EPlTAEG00000007145 Traes_2AL_6A5DE7BE7 Traes_7BS_1D9F44049 Traes_5BS_80C145A13 Traes_6AL_1B9430C58 Traes_2DS_B38EE27C6 Traes_2AS_33FC65871 TRAES3BF077200070CFD_g TRAES3BF070800040CFD_g Traes_7DL_583DF017B Traes_1DL_8593A4402 Traes_3DS_32092CFF0 TRAES3BF018500010CFD_g
Traes_4AL_F0EEF4329 Traes_1AS_8441916DC Traes_5AL_44F47A620 Traes_4DS_350E04A75 Traes_1BS_757804D58 TRAES3BF052700130CFD_g Traes_2AL_340BCF1DA Traes_2DL_0E11C7757 TRAES3BF051200050CFD_g TRAES3BF098400020CFD_g Traes_1AL_7089209321 Traes_3B_775337F44 Traes_4BL_64FF5C4DA Traes_7BL_0459A249B Traes_1AL_9873095B9 EPlTAEG00000004919 Traes_3DS_0BDF2E609 Traes_6BS_EAFF16AFF Traes_2BS_7AA0CDF52 Traes_5AL_D8A1A1C5C EPlTAEG00000006672 Traes_4DL_2B0A44F87 Traes_2DL_793ADC957 TRAES3BF097300030CFD_g TRAES3BF154600020CFD_g
Traes_5DL_EBE8A2839 Traes_3AL_B84BFF8A9 Traes_5BL_8041C0A4D Traes_4AL_44F8B7457 Traes_2BL_1D52B3866 Traes_7BL_4B34E4AB6 Traes_2AS_A93AB0BA6 Traes_4AL_178F2A0DB Traes_6BL_30B66B691 TRAES3BF048200080CFD_g Traes_5DL_184D505A7 Traes_7AL_BC12ADAA3 Traes_5BL_0E30008D3 EPlTAEG00000007012 EPlTAEG00000004876 Traes_1BL_2BEAE13CF Traes_4BS_0176AAC0C Traes_1BL_5BCCD53AE TRAES3BF171500050CFD_g Traes_7DS_AEAC5A726 Traes_6DL_1E551E3EB Traes_4BS_FF39F5FB5 Traes_6AS_8AE59E7D9 Traes_3AL_6AEAE6926 Traes_5BS_C8CC4CAE0
Traes_5DS_268147383 Traes_2BL_5252814AB TRAES3BF069300030CFD_g EPlTAEG00000003936 Traes_2BL_7B9928790 Traes_1AL_BAF886F30 TRAES3BF016900090CFD_g Traes_6AS_B212BB762 Traes_4DL_E561DDF62 Traes_6BS_B6C664401 Traes_6AS_880AC0266 Traes_2DL_E2ED97CFD Traes_3AS_5199B8074 Traes_6AS_7E8810642 TRAES3BF041000040CFD_g TRAES3BF009500100CFD_g Traes_3DL_48A8EF6A7 Traes_1DS_939CD799B TRAES3BF063900020CFD_g Traes_1BL_51047E608 Traes_7DS_02D084CF2 Traes_5AS_FC3C5CA46 Traes_6DL_4B7BEF6E5 Traes_1DL_21AC9E85F Traes_2BL_96EED9058
TRAES3BF003100070CFD_g Traes_5AL_F9C2BEAF3 TRAES3BF027800030CFD_g Traes_6BL_FFE93DA971 Traes_4DS_234713A1E EPlTAEG00000007630 Traes_5BL_6B0820536 Traes_6DS_C74513486 Traes_1BL_995B94F17 Traes_2AL_BAECFEFE7 Traes_1AS_DF6E8A48B Traes_4AS_BD5824F0C Traes_7AS_97B38952A Traes_7AL_FBCAE4CF4 EPlTAEG00000005037 Traes_2DS_61CF31341 Traes_3AS_4DFC0A04D Traes_4AL_621551910 TRAES3BF091600020CFD_g Traes_2BL_C6E469DAF EPlTAEG00000000654 Traes_7DS_0AA31C900 EPlTAEG00000007841 TRAES3BF070900030CFD_g EPlTAEG00000001318
TRAES3BF096900090CFD_g TRAES3BF157000080CFD_g Traes_5BL_BB574E77D Traes_5DL_5A740A1EF Traes_4BL_268644736 TRAES3BF178300010CFD_g Traes_1AL_0BC22EBC4 Traes_7BS_1A80525CF TRAES3BF275000040CFD_g Traes_7DL_0D4925D83 Traes_3AL_2F78773BF Traes_4AL_BD2E1734E TRAES3BF013000030CFD_g TRAES3BF010800060CFD_g Traes_5BL_6D580F9B4 Traes_2BL_401D13919 EPlTAEG00000000990 TRAES3BF055300070CFD_g Traes_2BS_7ACB8C8BD Traes_4DL_5205C6B80 TRAES3BF043700270CFD_g Traes_7BS_ED69A7445 Traes_4BL_0C4C3101C EPlTAEG00000006822 Traes_4BL_E9D7F2B00
Traes_2BL_07012A914 Traes_6AS_352D9F73D Traes_5DL_5FE6C2479 TRAES3BF268900110CFD_g Traes_1DS_42A97921C Traes_2DS_3E7B9F69E Traes_6AL_99D8F22F3 Traes_3AL_9C1D366B8 Traes_6BL_0C55C047D Traes_6AL_21EEB83B9 Traes_5AL_1AC461B85 Traes_4DS_7A016C2E4 Traes_1BL_BD71E8A4C Traes_4BL_576D0D6B9 Traes_4BS_E83C86BED Traes_4DS_CD31097EC Traes_2AS_6BBCB64C9 Traes_3AL_7FF0D03D8 Traes_3AL_0FFF60CAF Traes_3DL_330A01B46 Traes_4DL_32A49C8E0 Traes_2AL_3B5A48225 Traes_5BL_67973C9D9 Traes_5AL_C2DB28F20 EPlTAEG00000000909
Traes_2BL_921BF570C Traes_5AL_836409322 TRAES3BF078500350CFD_g Traes_2DS_094068BB0 Traes_1DS_F0DB03FEA1 Traes_2DL_3983455A4 Traes_2AL_820ED5DD81 TRAES3BF180700010CFD_g Traes_3AS_84E68B2AB Traes_6DS_90ECF2509 Traes_5BL_390E20A89 Traes_6BL_7B169A0FF Traes_6AS_FE95E87E91 Traes_3B_7ABA04274 Traes_3AL_D8A132EFA Traes_2BL_E84F97CE5 Traes_4DL_DBFA80979 Traes_1AL_F095B3F89 TRAES3BF053500030CFD_g EPlTAEG00000001075 Traes_5AL_1F036C034 TRAES3BF078500340CFD_g Traes_4AL_C193063F8 Traes_7DL_6AB639E60 Traes_2DL_CEB1E113F
Traes_5DL_6841A51D8 Traes_4AS_DFAA00234 Traes_5DL_D5B319876 Traes_4DL_58F3F93CA Traes_5DL_681E1711E TRAES3BF135900040CFD_g Traes_1BL_AC45360811 Traes_1AL_75F9151A0 TRAES3BF060200040CFD_g Traes_7DL_6CA149F89 Traes_2DS_927BADCEF Traes_2AS_F30FF7FA9 Traes_6AL_278F9DD5E Traes_7DL_2D36486FF Traes_2DL_2DFD7A000 Traes_7BS_F0649F9071 Traes_6BL_04C9DC567 Traes_7AL_7D5C9C8851 Traes_6BS_FAD6FC517 EPlTAEG00000003680 TRAES3BF044600010CFD_g TRAES3BF265000010CFD_g Traes_2BL_CBC664341 TRAES3BF043700080CFD_g Traes_4DL_B2EA1B486
Traes_1AL_638691536 Traes_3AL_15DB370B8 Traes_4AS_3FA1CB7BE Traes_7DS_17E147619 TRAES3BF092000020CFD_g Traes_2AS_5CAE6A22E Traes_7BL_3FDA4ED10 Traes_6AL_EC9218DF3 Traes_7AL_D47664A90 TRAES3BF072500040CFD_g TRAES3BF052200060CFD_g TRAES3BF025100030CFD_g Traes_2BL_F130703C9 TRAES3BF072300140CFD_g Traes_7DL_48795F6FC Traes_4AL_61878DCD7 Traes_7DS_E7C0C1C7D Traes_1AS_5934AA6C7 Traes_4DL_D7E96ABA9 Traes_5DL_EB024BCF2 Traes_7AL_C6F3B0B7C EPlTAEG00000006771 Traes_7DL_A24903DC8 TRAES3BF026700080CFD_g Traes_7BS_FB8616918
Traes_3DS_93967C3D1 Traes_2BS_E71D2B3EE Traes_7AS_4E3EF12A6 Traes_1AL_9A161C892 TRAES3BF094400040CFD_g TRAES3BF010400400CFD_g TRAES3BF018200050CFD_g EPlTAEG00000005150 Traes_4DL_BBAAD2076 Traes_4AL_6C152CCAE Traes_1BL_4D92EE687 Traes_5BL_619A5623A Traes_4BS_904BA6DE6 Traes_5AL_679550459 Traes_3DL_07F86464E Traes_1AL_AC0931E2B Traes_4AL_4DBFBAFCB Traes_5BL_88C427BC4 Traes_1BL_29B3ECD16 Traes_2DL_141E30815 Traes_3AS_373244E1C Traes_4BS_CEC2BA6E9 Traes_6AS_A144A66D1 Traes_6DL_732D674AD Traes_7AS_7DB94A25D
Traes_2AL_6D0E5791D Traes_2DS_BCB7C3C11 TRAES3BF050800010CFD_g Traes_1BL_B08DFCFE9 TRAES3BF042500050CFD_g Traes_3AL_BC02F3750 Traes_5BL_67EA82CE61 Traes_4AS_D533B306B Traes_5DL_643C4524A Traes_6BL_3ED7BA007 Traes_7DS_E424099181 Traes_7DS_F68AD3508 TRAES3BF175100090CFD_g Traes_2DL_8AF19EF17 Traes_1BL_FE31E1CEB Traes_1BL_58A450CB0 Traes_2DL_89BA9A472 Traes_5DL_045B970AE Traes_1BL_2CC655472 Traes_5DL_531A38273 Traes_2AL_E877B936C Traes_4DS_5C97A5F91 Traes_4AL_F99FCB25F Traes_1BS_D81308A45 Traes_6BL_3F25C5D41
Traes_7AS_9B4B53D10 TRAES3BF004700010CFD_g TRAES3BF037500030CFD_g Traes_5BL_767BAC5D4 Traes_4BL_D98E5FD58 Traes_2DS_C866A54F1 Traes_6DS_B792C9D1E Traes_1AS_14DA6E33F Traes_1AL_3B838C090 TRAES3BF012800090CFD_g Traes_2DL_1C3819DB2 Traes_2DL_8637B1269 Traes_2BS_24273473D TRAES3BF066200030CFD_g Traes_5DS_B76C6657A Traes_7DL_CFBA812CB Traes_5AL_64616F276 Traes_2BS_D10152F26 Traes_6AL_BF8A29206 TRAES3BF061500180CFD_g Traes_2AL_B05A4E316 TRAES3BF099200010CFD_g EPlTAEG00000006299 Traes_6AS_CAEC6D548 Traes_2DL_FA180361F
Traes_2BL_BB048A4CD Traes_3DL_22E6E3347 Traes_1AS_FDC3AF8A2 TRAES3BF155600020CFD_TG Traes_3AS_B90F2964B Traes_1BS_5ACFA11B3 Traes_3AS_4A308DDAA EPlTAEG00000006724 Traes_2AS_896CD9218 Traes_7AL_55628E715 Traes_6DS_AC492645C Traes_2AL_7C39E0DB3 Traes_6BL_E1FB99DBD Traes_5BL_379EBA2C1 EPlTAEG00000006534 EPlTAEG00000004965 Traes_7AL_56D6E6BBB Traes_3AL_3D19027C2 Traes_2AL_9AB6800DB Traes_7BS_89EA07567 Traes_5BS_804E3DD2A Traes_4AL_7414E6251 Traes_2BS_95638D8D3 EPlTAEG00000006153 Traes_2DS_FCAE12709
Traes_6AS_EC32B6D94 Traes_5DL_A18229396 Traes_6BS_FCCDA25E1 Traes_1BL_F120CE1AA Traes_2AL_62FC0DB01 Traes_6AS_328702561 Traes_4DS_9C2FD9F381 Traes_2DS_97A54468E Traes_7DL_741AE29B2 Traes_2AL_314DD1A0A Traes_2AS_4E496B87A TRAES3BF168600040CFD_g Traes_5DL_053A5C4F4 Traes_7DL_78C965EF5 Traes_5BL_4BA8DB6BB Traes_2AL_783E45B6F TRAES3BF003400010CFD_g Traes_7BL_0B02D1537 Traes_2BL_0AD87E403 Traes_3DL_880C67AFC Traes_4DL_5578D74E1 Traes_6BL_8093EA50C EPlTAEG00000000419 Traes_1BS_2CE0B94B3 Traes_1BS_296641DAB
Traes_3DS_5D10EC11F TRAES3BF048800090CFD_g Traes_2AL_846F3B83D Traes_4AS_288A1FAE8 Traes_4AS_E1B651375 Traes_2AL_25AFC9830 Traes_2DL_4A52A4432 TRAES3BF018100030CFD_g Traes_2BS_B7D0DDF51 Traes_2AS_4563D0254 Traes_7DL_2FB89480C Traes_4BL_7FF8CB2B4 Traes_2DL_B974A912B Traes_3DS_54EFC7319 TRAES3BF037300010CFD_g Traes_7DL_0DAA7085B Traes_4DL_EE296A43A Traes_2AL_D33454518 TRAES3BF001400010CFD_g TRAES3BF118900010CFD_g Traes_5AS_62732B2A9 Traes_5AL_641217BCD TRAES3BF064600010CFD_g EPlTAEG00000002085 Traes_6DL_839F38473
Traes_1BL_1DC733937 Traes_1AL_9D0A4EF5F TRAES3BF103500010CFD_g EPlTAEG00000002663 Traes_7DS_D08EC104E Traes_6DL_E3AEC5E67 EPlTAEG00000004202 Traes_1DS_2CB60CBE8 TRAES3BF010400530CFD_g Traes_2DL_3B0C839E5 Traes_1BS_580A4FBC1 Traes_7AS_D7490EF23 Traes_3AL_99FBD0DCA Traes_2BL_6BAF39AD9 Traes_4BL_C43A8DD0D Traes_3AL_8EAE58688 EPlTAEG00000004573 Traes_2AS_0E33CD71F Traes_6DS_E67F522F2 TRAES3BF100100070CFD_g Traes_5BL_57114C2FE Traes_4AL_95D685A1A Traes_7AL_968CDEFCB Traes_2DS_84C7C7647 Traes_7DS_642CC56DC
Traes_1DL_9A2EDF84D Traes_4DL_6B49671EE Traes_1AL_D2149E58B Traes_2DS_742323D13 Traes_1AS_45B444350 Traes_6AS_B8B8606C1 Traes_4BL_316A2B5BB Traes_3AL_897D08BDF EPlTAEG00000002692 TRAES3BF072300150CFD_g Traes_2BS_780D3758D Traes_2AS_ADA59BD4F TRAES3BF073600090CFD_g TRAES3BF010600210CFD_g Traes_5DL_15CC51E3F Traes_5AL_E5F6B321B Traes_6BS_F744E4C9F Traes_7DS_43B1D294B Traes_4DL_5E5456E3A TRAES3BF070900170CFD_g Traes_2BL_4EB81B1DB Traes_6DS_DDDDD4154 Traes_2BL_6DCB8BD21 Traes_7BL_B5491A48C Traes_2BL_0E71854E6
Traes_2AS_486764CB8 Traes_1DL_12A0A03D9 Traes_2DS_F24B59683 Traes_7DL_4DCA4C458 Traes_1DS_8BF71428D Traes_7AL_5C0CDCF36 Traes_3AS_3ECF4D6D9 Traes_5BL_397FF2DD9 Traes_2AL_AC14A6352 EPlTAEG00000002805 EPlTAEG00000002576 EPlTAEG00000004279 Traes_2AL_7D40B49B7 Traes_4DS_B761B130E Traes_2AL_98D84F920 Traes_6DL_FDF618DC3 Traes_7DS_327FBC2CA Traes_3B_92BB4A757 Traes_1AL_FFF0FC707 Traes_2BL_F4D4171CB1 Traes_5DL_AB87C6BD5 Traes_2DL_2924C6399 Traes_7BS_6A3290A89 Traes_1BL_D21E2A0BE Traes_1AL_890A31014
Traes_5AL_0807B656A TRAES3BF007000020CFD_g Traes_2DL_AADC2EA0F Traes_4AS_4995E7289 EPlTAEG00000005500 TRAES3BF045500280CFD_g TRAES3BF002300010CFD_g Traes_6AS_53820180A Traes_2DL_187F80D20 Traes_6DL_ADF20A696 Traes_2DL_903A29CBA TRAES3BF019500010CFD_g Traes_1BS_72C2A41C4 Traes_6DL_D22CB42C8 TRAES3BF034000060CFD_g TRAES3BF079000010CFD_g Traes_3AS_1CAC95976 Traes_5BL_54CC7D2D6 TRAES3BF100000040CFD_g Traes_4DL_328B569C0 TRAES3BF066400020CFD_g Traes_4AL_61B6D8837 Traes_5AL_F49663738 TRAES3BF050800320CFD_g Traes_3DL_83BDA50E2
Traes_6DS_8F05AE571 TRAES3BF036400020CFD_g Traes_7AL_85123FD23 Traes_7DS_7BEE13DD1 TRAES3BF115400050CFD_g Traes_7AS_0F87AEFB8 Traes_6BS_A31D9DF1B Traes_6DS_6C2C902AB Traes_3DL_D784E9E04 Traes_1DS_E89ABDAC6 Traes_1BS_20BD939821 Traes_4AL_B6413EE82 Traes_7DS_31B4507EE Traes_6DS_A2E0A29DE Traes_1AL_4338FCC28 Traes_4DS_A3AD43C59 Traes_2DL_ADC51BF73 Traes_1AS_8B624F2DA Traes_6DS_9A9EDCD1F Traes_3DS_E3A5E0838 EPlTAEG00000001510 Traes_1AL_EFFE695B8 Traes_7DL_E6C167469 Traes_7AL_41F79C9C61 Traes_5BL_26C80754C
TRAES3BF085800060CFD_g Traes_5AL_8AC4C469F Traes_6DL_7374E401C Traes_5DS_A19E1C7D3 Traes_5DL_CFFABFAA6 EPlTAEG00000006061 TRAES3BF115600290CFD_g Traes_2DS_AE518BCD2 Traes_5BL_9CFB935C9 Traes_2BS_A092B93A3 Traes_4DL_5A5A5E793 Traes_4DS_4616C686D Traes_2BS_F66779538 Traes_1BL_82AAF9AC3 Traes_5DL_003CAA089 Traes_5BL_A26702729 Traes_4BL_5935B2B3A TRAES3BF015700060CFD_g Traes_6AS_8CE75E342 Traes_7BL_D47CF9D6C Traes_1AL_4C3A67755 Traes_5BL_3D3992D1F EPlTAEG00000007231 EPlTAEG00000005530 Traes_3AL_B87D0DFB5
Traes_2DL_5FBD23840 Traes_1BL_66B0B8F491 Traes_6AL_99D8F22F31 Traes_7DL_CAA3A5874 EPlTAEG00000004622 Traes_5BS_50254EC7B Traes_4AS_E78B72F20 Traes_5BL_C1D4586B1 Traes_1AL_6997FB707 Traes_5BL_D1386D620 Traes_6AS_DF353C569 Traes_1DL_5F7868CCC Traes_4DL_892BCAEE9 Traes_6DS_97A54468E Traes_4AL_1889A2B3E Traes_2AS_7922A7AD21 Traes_5DL_D24C1C645 Traes_2AL_D9106B0A2 Traes_4BS_0EFF3C2EA Traes_4AL_015FFD887 Traes_4AS_73073BE58 Traes_2DL_B5F355960 Traes_7DS_A62F54C41 Traes_7BS_5E72F0204 Traes_2BL_BFCA332B8
Traes_7DS_D6FD2C178 Traes_4AS_A65DDCD05 Traes_4DL_15045954F TRAES3BF008300090CFD_g Traes_5AL_F1F202C88 TRAES3BF081300010CFD_g Traes_7DS_12A052839 Traes_1BS_C115EB140 EPlTAEG00000006368 Traes_2AL_D1FBC1F7A Traes_4DL_535CDAE7F TRAES3BF111700010CFD_g Traes_4BS_FEE8D71CC Traes_5BL_8E054674B Traes_4BL_F51BD6B41 Traes_5BL_128918E7A Traes_2DL_1D40CF081 Traes_7DS_E04AB9CAF Traes_7BL_0816C9365 Traes_1AS_24BED23E7 Traes_1BS_61543B74A Traes_6AL_8B7399296 Traes_6BL_F1F732340 Traes_4AL_6AA04B6E7 Traes_5BL_32E055427
Traes_4AL_66692738C Traes_4DS_17FF5683F TRAES3BF092900010CFD_g Traes_1BS_243851B3C Traes_3B_8BE7F9D0C Traes_6AL_05B2D9EA7 Traes_4DL_88E746310 Traes_4AS_AAE5BFA0B Traes_4DS_58C8EF3CE TRAES3BF010400430CFD_g TRAES3BF084900070CFD_g Traes_4BS_EB3B0AF3D Traes_2AL_D2DE47A2A Traes_7DS_F93749FB8 Traes_2DL_D9ED58A32 Traes_3DS_53A70C5DC Traes_4AL_4C77032C3 Traes_2DS_10E998B46 Traes_5DS_EDF6993DC Traes_2DL_E9D667EFD Traes_5BL_A849245D2 TRAES3BF019600010CFD_g Traes_5BL_C658A2FE7 Traes_1BS_520567B3A Traes_3AL_5D86EC07A
Traes_6DL_2A8002D441 Traes_1DS_351B92030 Traes_1BL_BED7D477C Traes_5BL_84DD81079 Traes_5AS_94F40AC2F Traes_2BS_B050B760C Traes_3B_6FBC4039B TRAES3BF276900010CFD_g Traes_3AL_7BF8D47A1 Traes_5BL_1E7B351F4 Traes_5DL_33A1FAAF1 Traes_2AL_CC130B73B TRAES3BF070600040CFD_g TRAES3BF137200020CFD_g TRAES3BF058100090CFD_g Traes_4BL_C5C94B24F Traes_4BL_D5F98BD71 TRAES3BF104600010CFD_TG Traes_4AL_E1E33D866 Traes_1AL_DB98BC65E Traes_3B_38C076808 Traes_2BS_18AF6E9B3 Traes_2AL_85DEC70B8 Traes_5AL_7C6682489 Traes_4BL_7CA69EF33
